Organism: Magnolia biondii
Source: MapMan bin assignment (PLAZA 5.0)

Genes assigned to this bin (2):
- MBI04_g38131_MAGBIO
- MBI04_g40875_MAGBIO

MapMan bin: Coenzyme metabolism > prenylquinone biosynthesis > plastoquinone biosynthesis > MSBQ-methyltransferase (APG1)
Identifier: 7.8.4.2
Parent bin: Coenzyme metabolism > prenylquinone biosynthesis > plastoquinone biosynthesis
